RNA polymerase - Nocardia terpenica
KEGG pathway ntp03020
Organism: Nocardia terpenica (Prokaryotes > Bacteria > Actinomycetota > Nocardia)
Derived from the reference map by orthology, which does not show that the pathway is active here.
Class: Genetic Information Processing > Transcription

[Genes]
  CRH09_07915: DNA-directed RNA polymerase subunit beta [K03043; EC 2.7.7.6]
  CRH09_36525: DNA-directed RNA polymerase subunit beta [K03043; EC 2.7.7.6]
  rpoC (CRH09_36520): DNA-directed RNA polymerase subunit beta' [K03046; EC 2.7.7.6]
  CRH09_05630: DNA-directed RNA polymerase subunit alpha [K03040; EC 2.7.7.6]
  CRH09_22445: DNA-directed RNA polymerase subunit omega [K03060; EC 2.7.7.6]
